A KEGG organism pathway
Organism: Enterobacter sichuanensis (Prokaryotes > Bacteria > Enterobacteria > Enterobacter)
Derived from the reference map by orthology, which does not show that the pathway is active here.

Reactions
L-Glutamate => L-Glutamyl 5-phosphate. ATP + L-Glutamate <=> ADP + L-Glutamyl 5-phosphate (R00239, EC 2.7.2.11). Catalysed by glutamate 5-kinase: C1N69_04460.
L-Glutamyl 5-phosphate => L-Glutamate 5-semialdehyde. L-Glutamate 5-semialdehyde + Orthophosphate + NADP+ <=> L-Glutamyl 5-phosphate + NADPH + H+ (R03313, EC 1.2.1.41). Catalysed by glutamate-5-semialdehyde dehydrogenase: proA (C1N69_04465).

Name of this pathway: Carbapenem biosynthesis - Enterobacter sichuanensis
KEGG pathway esh00332
Class: Metabolism > Biosynthesis of other secondary metabolites
